Organism: Mangrovibacter phragmitis. Proteins placed by automatic annotation (unreviewed entries).

Sub-pathway: sulfite from sulfate
Step 1 of 3: sulfate adenylyltransferase (EC 2.7.7.4). Genes: cysN (A9B99_16045, A0A1B7KZ55), cysD (A9B99_16050, A0A1B7KZ87)
  sulfate + ATP + H(+) = adenosine 5'-phosphosulfate + diphosphate [RHEA:18133]
Step 2 of 3: adenylyl-sulfate kinase (EC 2.7.1.25). Genes: cysC (A9B99_16040, A0A1B7KZ26)
  adenosine 5'-phosphosulfate + ATP = 3'-phosphoadenylyl sulfate + ADP + H(+) [RHEA:24152]
Step 3 of 3: phosphoadenylyl-sulfate reductase (thioredoxin) (EC 1.8.4.8). Genes: cysH (A9B99_16075, A0A1B7KZ99)
  [thioredoxin]-disulfide + sulfite + adenosine 3',5'-bisphosphate + 2 H(+) = [thioredoxin]-dithiol + 3'-phosphoadenylyl sulfate [RHEA:11724]

Sub-pathway: hydrogen sulfide from sulfite (NADPH route)
Step 1 of 1: assimilatory sulfite reductase (NADPH) (EC 1.8.1.2). Genes: cysJ (A9B99_16085, A0A1B7KZ59), cysI (A9B99_16080, A0A1B7KZB0)
  hydrogen sulfide + 3 NADP(+) + 3 H2O = sulfite + 3 NADPH + 4 H(+) [RHEA:13801]

Pathway: hydrogen sulfide biosynthesis (sulfur metabolism) in Mangrovibacter phragmitis.
